A KEGG organism pathway
Organism: Kluyvera genomosp. 3 (Prokaryotes > Bacteria > Enterobacteria > Kluyvera)
Derived from the reference map by orthology, which does not show that the pathway is active here.
Only part of this genome's gene assignments is listed here.

Reaction sequence 1
Step 1: Chorismate <=> Isochorismate (R01717, EC 5.4.4.2). Catalysed by isochorismate synthase: entC (GY169_17205); menaquinone-specific isochorismate synthase: menF (GY169_07435).
Step 2: Isochorismate => 2-Succinyl-5-enolpyruvyl-6-hydroxy-3-cyclohexene-1-carboxylate. Isochorismate + 2-Oxoglutarate <=> 2-Succinyl-5-enolpyruvyl-6-hydroxy-3-cyclohexene-1-carboxylate + CO2 (R08165, EC 2.2.1.9). Catalysed by 2-succinyl-5-enolpyruvyl-6-hydroxy-3-cyclohexene-1-carboxylate synthase: menD (GY169_07440).
Step 3: 2-Succinyl-5-enolpyruvyl-6-hydroxy-3-cyclohexene-1-carboxylate => (1R,6R)-6-Hydroxy-2-succinylcyclohexa-2,4-diene-1-carboxylate. 2-Succinyl-5-enolpyruvyl-6-hydroxy-3-cyclohexene-1-carboxylate <=> (1R,6R)-6-Hydroxy-2-succinylcyclohexa-2,4-diene-1-carboxylate + Pyruvate (R08166, EC 4.2.99.20). Catalysed by 2-succinyl-6-hydroxy-2,4-cyclohexadiene-1-carboxylate synthase: menH (GY169_07445).
Step 4: (1R,6R)-6-Hydroxy-2-succinylcyclohexa-2,4-diene-1-carboxylate => 2-Succinylbenzoate. 2-Succinylbenzoate + H2O <=> (1R,6R)-6-Hydroxy-2-succinylcyclohexa-2,4-diene-1-carboxylate (R04031, EC 4.2.1.113). Catalysed by o-succinylbenzoate synthase: menC (GY169_07455).
Step 5: 2-Succinylbenzoate => 2-Succinylbenzoyl-CoA. ATP + 2-Succinylbenzoate + CoA <=> AMP + Diphosphate + 2-Succinylbenzoyl-CoA (R04030, EC 6.2.1.26). Catalysed by o-succinylbenzoate---CoA ligase: menE (GY169_07460).
Step 6: 2-Succinylbenzoyl-CoA <=> 1,4-Dihydroxy-2-naphthoyl-CoA. 2-Succinylbenzoyl-CoA <=> 1,4-Dihydroxy-2-naphthoyl-CoA + H2O (R07263, EC 4.1.3.36). Catalysed by naphthoate synthase: menB (GY169_07450).
Step 7: 1,4-Dihydroxy-2-naphthoyl-CoA => 1,4-Dihydroxy-2-naphthoate. 1,4-Dihydroxy-2-naphthoyl-CoA + H2O <=> 1,4-Dihydroxy-2-naphthoate + CoA (R07262, EC 3.1.2.28). Catalysed by 1,4-dihydroxy-2-naphthoyl-CoA hydrolase: menI (GY169_10845).
Step 8: 1,4-Dihydroxy-2-naphthoate + all-trans-Polyprenyl diphosphate => Demethylmenaquinol. all-trans-Polyprenyl diphosphate + 1,4-Dihydroxy-2-naphthoate <=> Demethylmenaquinol + Diphosphate + CO2 (R10757, EC 2.5.1.74). Catalysed by 1,4-dihydroxy-2-naphthoate polyprenyltransferase: menA (GY169_23020).
Step 9: Demethylmenaquinol => Menaquinol. Demethylmenaquinol + S-Adenosyl-L-methionine <=> Menaquinol + S-Adenosyl-L-homocysteine (R09736, EC 2.1.1.163). Catalysed by demethylmenaquinone methyltransferase / 2-methoxy-6-polyprenyl-1,4-benzoquinol methylase: ubiE (GY169_22400).

Reaction sequence 2
Step 1: Chorismate <=> 4-Hydroxybenzoate. 4-Hydroxybenzoate + Pyruvate <=> Chorismate (R01302, EC 4.1.3.40). Catalysed by chorismate lyase: ubiC (GY169_21980).
Step 2: 4-Hydroxybenzoate + all-trans-Polyprenyl diphosphate => 4-Hydroxy-3-polyprenylbenzoate. all-trans-Polyprenyl diphosphate + 4-Hydroxybenzoate <=> 4-Hydroxy-3-polyprenylbenzoate + Diphosphate (R05000, EC 2.5.1.39). Catalysed by 4-hydroxybenzoate polyprenyltransferase: ubiA (GY169_21975).
Step 3: 4-Hydroxy-3-polyprenylbenzoate => 2-Polyprenylphenol. 2-Polyprenylphenol + CO2 <=> 4-Hydroxy-3-polyprenylbenzoate (R04985, EC 4.1.1.98). Catalysed by 4-hydroxy-3-polyprenylbenzoate decarboxylase: ubiD (GY169_22360); flavin prenyltransferase: GY169_05115, GY169_07045.
Step 4: 2-Polyprenylphenol => 2-Polyprenyl-6-hydroxyphenol. 2-Polyprenylphenol + NADPH + H+ + Oxygen <=> 2-Polyprenyl-6-hydroxyphenol + NADP+ + H2O (R08768, EC 1.14.13.240). Catalysed by 2-polyprenylphenol 6-hydroxylase: ubiI (GY169_04245).
Step 5: 2-Polyprenyl-6-hydroxyphenol => 2-Polyprenyl-6-methoxyphenol. 2-Polyprenyl-6-hydroxyphenol + S-Adenosyl-L-methionine <=> 2-Polyprenyl-6-methoxyphenol + S-Adenosyl-L-homocysteine (R08769, EC 2.1.1.222). Catalysed by 2-polyprenyl-6-hydroxyphenyl methylase / 3-demethylubiquinone-9 3-methyltransferase: ubiG (GY169_07515).
Step 6: 2-Polyprenyl-6-methoxyphenol => 2-Methoxy-6-all-trans-polyprenyl-1,4-benzoquinol. 2-Polyprenyl-6-methoxyphenol + Oxygen <=> 2-Methoxy-6-all-trans-polyprenyl-1,4-benzoquinol + H2O (R12658, EC 1.14.13.-). Catalysed by 2-octaprenyl-6-methoxyphenol hydroxylase: ubiH (GY169_04240).
Step 7: 2-Methoxy-6-all-trans-polyprenyl-1,4-benzoquinol => 5-Methoxy-2-methyl-3-(all-trans-polyprenyl)benzene-1,4-diol. S-Adenosyl-L-methionine + 2-Methoxy-6-all-trans-polyprenyl-1,4-benzoquinol <=> S-Adenosyl-L-homocysteine + 5-Methoxy-2-methyl-3-(all-trans-polyprenyl)benzene-1,4-diol (R09737, EC 2.1.1.201). Catalysed by demethylmenaquinone methyltransferase / 2-methoxy-6-polyprenyl-1,4-benzoquinol methylase: ubiE.
Step 8: 5-Methoxy-2-methyl-3-(all-trans-polyprenyl)benzene-1,4-diol => 3-Demethylubiquinol. 5-Methoxy-2-methyl-3-(all-trans-polyprenyl)benzene-1,4-diol + Reduced acceptor + Oxygen <=> 3-Demethylubiquinol + Acceptor + H2O (R12067, EC 1.14.99.60). Catalysed by 3-demethoxyubiquinol 3-hydroxylase: ubiF (GY169_16960).
Step 9: 3-Demethylubiquinol => Ubiquinol. S-Adenosyl-L-methionine + 3-Demethylubiquinol <=> S-Adenosyl-L-homocysteine + Ubiquinol (R12657, EC 2.1.1.64). Catalysed by 2-polyprenyl-6-hydroxyphenyl methylase / 3-demethylubiquinone-9 3-methyltransferase: ubiG.

Reaction sequence 3
Step 1: Chorismate <=> 4-Hydroxybenzoate. Reaction R01302 (ubiC), as in step 1 of reaction sequence 2.
Step 2: 4-Hydroxybenzoate + all-trans-Polyprenyl diphosphate => 4-Hydroxy-3-polyprenylbenzoate. Reaction R05000 (ubiA), as in step 2 of reaction sequence 2.
Step 3: 4-Hydroxy-3-polyprenylbenzoate => 2-Polyprenylphenol. Reaction R04985 (ubiD, GY169_05115, GY169_07045), as in step 3 of reaction sequence 2.
Step 4: 2-Polyprenylphenol => 2-Polyprenyl-6-hydroxyphenol. 2-Polyprenylphenol + Prephenate + Acceptor <=> 2-Polyprenyl-6-hydroxyphenol + Phenylpyruvate + CO2 + Reduced acceptor (R13439, EC 1.97.1.15). Catalysed by 2-(all-trans-polyprenyl)phenol 6-hydroxylase (prephenate) UbiU: GY169_03190; 2-(all-trans-polyprenyl)phenol 6-hydroxylase (prephenate) UbiV: GY169_03185.
Step 5: 2-Polyprenyl-6-hydroxyphenol => 2-Polyprenyl-6-methoxyphenol. Reaction R08769 (ubiG), as in step 5 of reaction sequence 2.
Step 6: 2-Polyprenyl-6-methoxyphenol => 2-Methoxy-6-all-trans-polyprenyl-1,4-benzoquinol. 2-Polyprenyl-6-methoxyphenol + Prephenate + Acceptor <=> 2-Methoxy-6-all-trans-polyprenyl-1,4-benzoquinol + Phenylpyruvate + CO2 + Reduced acceptor (R13440, EC 1.97.1.15). Catalysed by 2-(all-trans-polyprenyl)phenol 6-hydroxylase (prephenate) UbiU: GY169_03190; 2-(all-trans-polyprenyl)phenol 6-hydroxylase (prephenate) UbiV: GY169_03185.
Step 7: 2-Methoxy-6-all-trans-polyprenyl-1,4-benzoquinol => 5-Methoxy-2-methyl-3-(all-trans-polyprenyl)benzene-1,4-diol. Reaction R09737 (ubiE), as in step 7 of reaction sequence 2.
Step 8: 5-Methoxy-2-methyl-3-(all-trans-polyprenyl)benzene-1,4-diol => 3-Demethylubiquinol. 5-Methoxy-2-methyl-3-(all-trans-polyprenyl)benzene-1,4-diol + Prephenate + Acceptor <=> 3-Demethylubiquinol + Phenylpyruvate + CO2 + Reduced acceptor (R13441, EC 1.97.1.15). Catalysed by 2-(all-trans-polyprenyl)phenol 6-hydroxylase (prephenate) UbiU: GY169_03190; 2-(all-trans-polyprenyl)phenol 6-hydroxylase (prephenate) UbiV: GY169_03185.
Step 9: 3-Demethylubiquinol => Ubiquinol. Reaction R12657 (ubiG), as in step 9 of reaction sequence 2.

Further reactions
Phylloquinone => Phylloquinol. Phylloquinone + NADH + H+ <=> Phylloquinol + NAD+ (R03816, EC 1.6.5.2). Catalysed by NAD(P)H dehydrogenase (quinone): wrbA (GY169_14980); NAD(P)H dehydrogenase (quinone): GY169_21160.
Links 2-Polyprenyl-3-methyl-6-methoxy-1,4-benzoquinone and 2-Polyprenyl-3-methyl-5-hydroxy-6-methoxy-1,4-benzoquinone. 2-Polyprenyl-3-methyl-6-methoxy-1,4-benzoquinone + Reduced acceptor + Oxygen <=> 2-Polyprenyl-3-methyl-5-hydroxy-6-methoxy-1,4-benzoquinone + Acceptor + H2O (R08775, EC 1.14.13.-). Catalysed by 3-demethoxyubiquinol 3-hydroxylase: ubiF.
Menaquinone => Menaquinol. Menaquinone + H+ + NADH <=> Menaquinol + NAD+ (R02964, EC 1.6.5.2). Catalysed by NAD(P)H dehydrogenase (quinone): wrbA; NAD(P)H dehydrogenase (quinone): GY169_21160.
2-Polyprenyl-6-methoxyphenol + Oxygen <=> 2-Polyprenyl-6-methoxy-1,4-benzoquinone + H2O (R08773, EC 1.14.13.-). Catalysed by 2-octaprenyl-6-methoxyphenol hydroxylase: ubiH.
2-Polyprenyl-6-methoxy-1,4-benzoquinone + S-Adenosyl-L-methionine <=> 2-Polyprenyl-3-methyl-6-methoxy-1,4-benzoquinone + S-Adenosyl-L-homocysteine (R08774). Catalysed by demethylmenaquinone methyltransferase / 2-methoxy-6-polyprenyl-1,4-benzoquinol methylase: ubiE.

Name of this pathway: Ubiquinone and other terpenoid-quinone biosynthesis - Kluyvera genomosp. 3
KEGG pathway kgn00130
Class: Metabolism > Metabolism of cofactors and vitamins

Ubiquinone (UQ), also called coenzyme Q, and plastoquinone (PQ) are electron carriers in oxidative phosphorylation and photosynthesis, respectively. The quinoid nucleus of ubiquinone is derived from the shikimate pathway; 4-hydroxybenzoate is directly formed from chorismate in bacteria, while it can be formed from either chorismate or tyrosine in yeast. The following biosynthesis of terpenoid moiety involves reactions of prenylation, decarboxylation, and three hydroxylations alternating with three methylations. The order of these reactions are somewhat different between bacteria and yeast. Phylloquinone (vitamin K1), menaquinone (vitamin K2), and tocopherol (vitamin E) are fat-soluble vitamins. Phylloquinone is a compound present in all photosynthetic plants serving as a cofactor for photosystem I-mediated electron transport. Menaquinone is an obligatory component of the electron-transfer pathway in bacteria.

Modules complete in this genome
Menaquinone biosynthesis, chorismate (+ polyprenyl-PP) => menaquinol (M00116)
Ubiquinone biosynthesis, prokaryotes, chorismate (+ polyprenyl-PP) => ubiquinol (M00117)
